Organism: Homo sapiens

Components:
L1CAM (Neural cell adhesion molecule L1, UniProt P32004)
MCAM (Cell surface glycoprotein MUC18, UniProt P43121)
CNTN1 (Contactin-1, UniProt Q12860)

hu.MAP: huMAP3_09128.1
Evidence: machine learning method evidence used in automatic assertion (ECO:0008004)

Complex: Predicted complex CNTN1-L1CAM-MCAM
Complex Portal accession: CPX-16642